# LOC106309632 targets

Organism: Brassica oleracea
Source: PlantRegMap

Genes with the motif in their promoter (753):
LOC106292212, LOC106292355, LOC106292460, LOC106292531, LOC106292646, LOC106292711, LOC106292929, LOC106293025, LOC106293113, LOC106293208, LOC106293219, LOC106293251, LOC106293323, LOC106293533, LOC106293558, LOC106293583, LOC106293721, LOC106293886, LOC106293910, LOC106293928, LOC106293979, LOC106294074, LOC106294078, LOC106294142, LOC106294158,
LOC106294329, LOC106294367, LOC106294417, LOC106294495, LOC106294508, LOC106294606, LOC106294650, LOC106294670, LOC106294762, LOC106294990, LOC106295023, LOC106295272, LOC106295290, LOC106295655, LOC106295701, LOC106295804, LOC106295837, LOC106296204, LOC106296254, LOC106296287, LOC106296406, LOC106296485, LOC106296503, LOC106296717, LOC106296730,
LOC106296765, LOC106296786, LOC106296791, LOC106296797, LOC106296843, LOC106296925, LOC106296928, LOC106296930, LOC106296934, LOC106297128, LOC106297145, LOC106297148, LOC106297166, LOC106297201, LOC106297299, LOC106297302, LOC106297510, LOC106297512, LOC106297699, LOC106297755, LOC106297761, LOC106297791, LOC106297796, LOC106297806, LOC106297844,
LOC106297893, LOC106297944, LOC106298046, LOC106298136, LOC106298159, LOC106298186, LOC106298378, LOC106298566, LOC106298603, LOC106298723, LOC106298830, LOC106298871, LOC106298878, LOC106298957, LOC106299023, LOC106299048, LOC106299217, LOC106299271, LOC106299394, LOC106299423, LOC106299470, LOC106299570, LOC106299607, LOC106299675, LOC106299944,
LOC106300026, LOC106300040, LOC106300173, LOC106300189, LOC106300254, LOC106300338, LOC106300382, LOC106300448, LOC106300593, LOC106300720, LOC106300726, LOC106300729, LOC106300757, LOC106300768, LOC106300946, LOC106300991, LOC106301062, LOC106301093, LOC106301100, LOC106301107, LOC106301110, LOC106301140, LOC106301203, LOC106301373, LOC106301414,
LOC106301422, LOC106301491, LOC106301633, LOC106301650, LOC106301667, LOC106301770, LOC106301926, LOC106302161, LOC106302214, LOC106302363, LOC106302389, LOC106302635, LOC106302642, LOC106302790, LOC106302792, LOC106302820, LOC106302902, LOC106302911, LOC106302912, LOC106302913, LOC106302946, LOC106303024, LOC106303030, LOC106303321, LOC106303323,
LOC106303472, LOC106303491, LOC106303507, LOC106303649, LOC106303668, LOC106303678, LOC106303687, LOC106303697, LOC106303887, LOC106303984, LOC106304025, LOC106304037, LOC106304106, LOC106304136, LOC106304234, LOC106304294, LOC106304318, LOC106304527, LOC106304570, LOC106304628, LOC106304636, LOC106304644, LOC106304702, LOC106304722, LOC106304817,
LOC106304848, LOC106304891, LOC106304940, LOC106304960, LOC106305046, LOC106305132, LOC106305134, LOC106305244, LOC106305267, LOC106305333, LOC106305336, LOC106305344, LOC106305443, LOC106305510, LOC106305616, LOC106305757, LOC106305775, LOC106305823, LOC106305856, LOC106305923, LOC106305996, LOC106306044, LOC106306092, LOC106306310, LOC106306318,
LOC106306321, LOC106306352, LOC106306429, LOC106306437, LOC106306448, LOC106306474, LOC106306566, LOC106306737, LOC106306810, LOC106306819, LOC106306884, LOC106306908, LOC106306919, LOC106306952, LOC106307075, LOC106307157, LOC106307164, LOC106307184, LOC106307185, LOC106307213, LOC106307218, LOC106307327, LOC106307619, LOC106307689, LOC106307711,
LOC106307799, LOC106307963, LOC106308007, LOC106308019, LOC106308063, LOC106308115, LOC106308146, LOC106308357, LOC106308377, LOC106308405, LOC106308428, LOC106308503, LOC106308616, LOC106308647, LOC106308648, LOC106308708, LOC106308844, LOC106308863, LOC106308925, LOC106309003, LOC106309018, LOC106309110, LOC106309136, LOC106309275, LOC106309378,
LOC106309472, LOC106309565, LOC106309715, LOC106309757, LOC106309816, LOC106310013, LOC106310126, LOC106310182, LOC106310217, LOC106310231, LOC106310300, LOC106310310, LOC106310338, LOC106310447, LOC106310589, LOC106310633, LOC106310713, LOC106310769, LOC106310825, LOC106310968, LOC106310986, LOC106311003, LOC106311005, LOC106311061, LOC106311158,
LOC106311300, LOC106311391, LOC106311428, LOC106311462, LOC106311551, LOC106311553, LOC106311775, LOC106311779, LOC106311916, LOC106311922, LOC106311973, LOC106312045, LOC106312082, LOC106312187, LOC106312546, LOC106312548, LOC106312623, LOC106312666, LOC106312855, LOC106312880, LOC106312883, LOC106312887, LOC106312899, LOC106312936, LOC106313040,
LOC106313049, LOC106313084, LOC106313156, LOC106313167, LOC106313326, LOC106313358, LOC106313363, LOC106313422, LOC106313736, LOC106313859, LOC106313951, LOC106313961, LOC106313974, LOC106314199, LOC106314206, LOC106314226, LOC106314279, LOC106314364, LOC106314379, LOC106314450, LOC106314566, LOC106314594, LOC106314752, LOC106314779, LOC106314816,
LOC106314884, LOC106314927, LOC106314951, LOC106314966, LOC106315069, LOC106315070, LOC106315112, LOC106315181, LOC106315203, LOC106315225, LOC106315226, LOC106315288, LOC106315624, LOC106315625, LOC106315626, LOC106315663, LOC106315694, LOC106315787, LOC106315811, LOC106315818, LOC106315833, LOC106315858, LOC106315869, LOC106316084, LOC106316130,
LOC106316193, LOC106316478, LOC106316497, LOC106316511, LOC106316551, LOC106316676, LOC106316716, LOC106316806, LOC106316865, LOC106316993, LOC106317049, LOC106317086, LOC106317142, LOC106317149, LOC106317450, LOC106317517, LOC106317531, LOC106317587, LOC106317632, LOC106317639, LOC106317766, LOC106317799, LOC106317836, LOC106317938, LOC106317999,
LOC106318091, LOC106318097, LOC106318191, LOC106318299, LOC106318311, LOC106318409, LOC106318428, LOC106318566, LOC106318601, LOC106318636, LOC106318674, LOC106318681, LOC106318716, LOC106318745, LOC106318818, LOC106318907, LOC106318915, LOC106319000, LOC106319167, LOC106319250, LOC106319331, LOC106319333, LOC106319594, LOC106319673, LOC106319762,
LOC106319808, LOC106319821, LOC106319844, LOC106319889, LOC106319895, LOC106319961, LOC106319972, LOC106320067, LOC106320110, LOC106320184, LOC106320233, LOC106320596, LOC106320735, LOC106320747, LOC106320880, LOC106320915, LOC106321079, LOC106321121, LOC106321229, LOC106321326, LOC106321329, LOC106321533, LOC106321572, LOC106321828, LOC106321838,
LOC106321902, LOC106322362, LOC106322411, LOC106322499, LOC106322519, LOC106322641, LOC106322652, LOC106322715, LOC106322735, LOC106322797, LOC106322904, LOC106322906, LOC106322974, LOC106322985, LOC106323125, LOC106323157, LOC106323289, LOC106323324, LOC106323459, LOC106323607, LOC106323652, LOC106323734, LOC106323757, LOC106323795, LOC106323888,
LOC106323951, LOC106324090, LOC106324190, LOC106324350, LOC106324357, LOC106324537, LOC106324596, LOC106324750, LOC106324801, LOC106324891, LOC106324918, LOC106324992, LOC106325139, LOC106325163, LOC106325420, LOC106325461, LOC106325462, LOC106325463, LOC106325585, LOC106325590, LOC106325647, LOC106325652, LOC106325700, LOC106325757, LOC106325870,
LOC106325909, LOC106325941, LOC106325980, LOC106325989, LOC106326020, LOC106326334, LOC106326342, LOC106326347, LOC106326530, LOC106326682, LOC106326684, LOC106326979, LOC106326989, LOC106327078, LOC106327107, LOC106327155, LOC106327293, LOC106327509, LOC106327510, LOC106327563, LOC106327581, LOC106327605, LOC106327609, LOC106327637, LOC106327698,
LOC106327717, LOC106327806, LOC106327885, LOC106327979, LOC106328118, LOC106328174, LOC106328221, LOC106328224, LOC106328279, LOC106328332, LOC106328347, LOC106328375, LOC106328436, LOC106328507, LOC106328521, LOC106328532, LOC106328681, LOC106328688, LOC106328711, LOC106328776, LOC106328797, LOC106328937, LOC106328978, LOC106329085, LOC106329399,
LOC106329400, LOC106329446, LOC106329453, LOC106329474, LOC106329495, LOC106329513, LOC106329581, LOC106329588, LOC106329657, LOC106329692, LOC106329747, LOC106329804, LOC106329840, LOC106329865, LOC106329922, LOC106329965, LOC106330000, LOC106330079, LOC106330164, LOC106330165, LOC106330171, LOC106330194, LOC106330483, LOC106330526, LOC106330533,
LOC106330536, LOC106330552, LOC106330733, LOC106330740, LOC106330779, LOC106330838, LOC106331026, LOC106331132, LOC106331214, LOC106331406, LOC106331454, LOC106331515, LOC106331543, LOC106331571, LOC106331574, LOC106331585, LOC106331603, LOC106331612, LOC106331690, LOC106331731, LOC106331843, LOC106331946, LOC106331947, LOC106332089, LOC106332103,
LOC106332192, LOC106332307, LOC106332478, LOC106332479, LOC106332486, LOC106332507, LOC106332535, LOC106332679, LOC106332709, LOC106332727, LOC106332728, LOC106332763, LOC106332954, LOC106333042, LOC106333164, LOC106333176, LOC106333199, LOC106333445, LOC106333532, LOC106333581, LOC106333662, LOC106333759, LOC106333800, LOC106333916, LOC106334222,
LOC106334249, LOC106334295, LOC106334404, LOC106334487, LOC106334495, LOC106334547, LOC106334575, LOC106334597, LOC106334600, LOC106334617, LOC106334633, LOC106334774, LOC106334859, LOC106335041, LOC106335152, LOC106335188, LOC106335203, LOC106335354, LOC106335358, LOC106335429, LOC106335433, LOC106335471, LOC106335695, LOC106335769, LOC106335797,
LOC106335819, LOC106336118, LOC106336140, LOC106336141, LOC106336214, LOC106336313, LOC106336372, LOC106336379, LOC106336471, LOC106336519, LOC106336551, LOC106336613, LOC106336684, LOC106336689, LOC106336791, LOC106336862, LOC106336903, LOC106336915, LOC106337010, LOC106337032, LOC106337083, LOC106337094, LOC106337126, LOC106337194, LOC106337225,
LOC106337275, LOC106337418, LOC106337472, LOC106337618, LOC106337621, LOC106337778, LOC106337897, LOC106338028, LOC106338096, LOC106338116, LOC106338176, LOC106338218, LOC106338263, LOC106338269, LOC106338337, LOC106338340, LOC106338518, LOC106338566, LOC106338703, LOC106338724, LOC106338770, LOC106338838, LOC106338906, LOC106338910, LOC106339044,
LOC106339116, LOC106339185, LOC106339324, LOC106339392, LOC106339472, LOC106339742, LOC106339789, LOC106339870, LOC106339871, LOC106339887, LOC106339959, LOC106339980, LOC106340117, LOC106340208, LOC106340410, LOC106340563, LOC106340602, LOC106340694, LOC106341242, LOC106341468, LOC106341487, LOC106341554, LOC106341595, LOC106341662, LOC106341673,
LOC106341727, LOC106341783, LOC106341806, LOC106341897, LOC106341906, LOC106341929, LOC106341963, LOC106342096, LOC106342143, LOC106342179, LOC106342227, LOC106342365, LOC106342404, LOC106342419, LOC106342465, LOC106342560, LOC106342561, LOC106342672, LOC106342747, LOC106342891, LOC106343039, LOC106343188, LOC106343304, LOC106343436, LOC106343457,
LOC106343491, LOC106343637, LOC106343639, LOC106343931, LOC106343947, LOC106343962, LOC106343963, LOC106344064, LOC106344124, LOC106344178, LOC106344184, LOC106344252, LOC106344302, LOC106344538, LOC106344595, LOC106344615, LOC106344697, LOC106344734, LOC106344807, LOC106344816, LOC106344858, LOC106345000, orf110, orf266, TRNAD-GUC,
TRNAE-CUC, TRNAL-UAA, TRNAL-UAG
